Carnitine shuttle (cytosolic) in Mus pahari
Subsystem of 10093 (GEMsforTrophicLevels), a genome-scale metabolic model of Mus pahari. It holds 57 reactions and 3 genes.

1. HMR_2591, EC 2.3.1.21
   CoA + O-acetylcarnitine <-> acetyl-CoA + L-carnitine  (cytosol)
   Genes: Cpt1c [MGP_PahariEiJ_G0012910] or Cpt1a [MGP_PahariEiJ_G0013962] or Cpt1b [MGP_PahariEiJ_G0020175]
   Evidence: PMID 14598172, 2351134, 6361812, 8132483

2. HMR_0159, EC 2.3.1.21
   butyryl-CoA + L-carnitine <-> CoA + O-butanoylcarnitine  (cytosol)
   Genes: Cpt1c [MGP_PahariEiJ_G0012910] or Cpt1a [MGP_PahariEiJ_G0013962] or Cpt1b [MGP_PahariEiJ_G0020175]
   Evidence: PMID 12133002, 4475632, 5810070

3. HMR_2594, EC 2.3.1.21
   CoA + O-propanoylcarnitine <-> L-carnitine + propanoyl-CoA  (cytosol)
   Genes: Cpt1c [MGP_PahariEiJ_G0012910] or Cpt1a [MGP_PahariEiJ_G0013962] or Cpt1b [MGP_PahariEiJ_G0020175]
   Evidence: PMID 12133002, 4475632, 5810070

4. HMR_2599, EC 2.3.1.21
   CoA + malonyl-carnitin <-> L-carnitine + malonyl-CoA  (cytosol)
   Genes: Cpt1c [MGP_PahariEiJ_G0012910] or Cpt1a [MGP_PahariEiJ_G0013962] or Cpt1b [MGP_PahariEiJ_G0020175]
   Evidence: PMID 1735445, 1988962, 2355017, 6361812, 7892212

5. Carnitine O-Palmitoyltransferase (HMR_2602), EC 2.3.1.21
   CoA + dodecanoylcarnitine <-> lauroyl-CoA + L-carnitine  (cytosol)
   Genes: Cpt1c [MGP_PahariEiJ_G0012910] or Cpt1a [MGP_PahariEiJ_G0013962] or Cpt1b [MGP_PahariEiJ_G0020175]

6. HMR_2605, EC 2.3.1.21
   CoA + tridecanoylcarnitine <-> L-carnitine + tridecanoyl-CoA  (cytosol)
   Genes: Cpt1c [MGP_PahariEiJ_G0012910] or Cpt1a [MGP_PahariEiJ_G0013962] or Cpt1b [MGP_PahariEiJ_G0020175]

7. Carnitine O-Palmitoyltransferase (HMR_2608), EC 2.3.1.21
   CoA + tetradecanoylcarnitine <-> L-carnitine + myristoyl-CoA  (cytosol)
   Genes: Cpt1c [MGP_PahariEiJ_G0012910] or Cpt1a [MGP_PahariEiJ_G0013962] or Cpt1b [MGP_PahariEiJ_G0020175]

8. Carnitine O-Palmitoyltransferase (HMR_2611), EC 2.3.1.21
   (9E)-tetradecenoyl-CoA + L-carnitine <-> CoA + tetradecenoylcarnitine(5)  (cytosol)
   Genes: Cpt1c [MGP_PahariEiJ_G0012910] or Cpt1a [MGP_PahariEiJ_G0013962] or Cpt1b [MGP_PahariEiJ_G0020175]

9. HMR_2614, EC 2.3.1.21
   (7Z)-tetradecenoyl-CoA + L-carnitine <-> CoA + tetradecenoylcarnitine(7)  (cytosol)
   Genes: Cpt1c [MGP_PahariEiJ_G0012910] or Cpt1a [MGP_PahariEiJ_G0013962] or Cpt1b [MGP_PahariEiJ_G0020175]

10. Carnitine O-Palmitoyltransferase (HMR_2620), EC 2.3.1.21
   5-tetradecenoyl-CoA + L-carnitine <-> CoA + tetradecenoylcarnitine(9)  (cytosol)
   Genes: Cpt1c [MGP_PahariEiJ_G0012910] or Cpt1a [MGP_PahariEiJ_G0013962] or Cpt1b [MGP_PahariEiJ_G0020175]

11. HMR_2623, EC 2.3.1.21
   CoA + pentadecanoylcarnitine <-> L-carnitine + pentadecanoyl-CoA  (cytosol)
   Genes: Cpt1c [MGP_PahariEiJ_G0012910] or Cpt1a [MGP_PahariEiJ_G0013962] or Cpt1b [MGP_PahariEiJ_G0020175]

12. HMR_2626, EC 2.3.1.21
   CoA + L-palmitoylcarnitine <-> L-carnitine + palmitoyl-CoA  (cytosol)
   Genes: Cpt1c [MGP_PahariEiJ_G0012910] or Cpt1a [MGP_PahariEiJ_G0013962] or Cpt1b [MGP_PahariEiJ_G0020175]
   Evidence: PMID 1735445, 1988962, 2355017, 6361812, 7892212, 14517221, 9691089, 11790793, 14711372, 11356169, 9344464

13. Carnitine O-Palmitoyltransferase (HMR_2633), EC 2.3.1.21
   7-hexadecenoyl-CoA + L-carnitine <-> CoA + hexadecenoylcarnitine(9)  (cytosol)
   Genes: Cpt1c [MGP_PahariEiJ_G0012910] or Cpt1a [MGP_PahariEiJ_G0013962] or Cpt1b [MGP_PahariEiJ_G0020175]

14. HMR_2636, EC 2.3.1.21
   CoA + palmitoleoyl-carnitine <-> L-carnitine + palmitoleoyl-CoA  (cytosol)
   Genes: Cpt1c [MGP_PahariEiJ_G0012910] or Cpt1a [MGP_PahariEiJ_G0013962] or Cpt1b [MGP_PahariEiJ_G0020175]
   Evidence: PMID 1735445, 1988962, 2355017, 6361812, 7892212

15. HMR_2642, EC 2.3.1.21
   CoA + heptadecanoylcarnitine <-> heptadecanoyl-CoA + L-carnitine  (cytosol)
   Genes: Cpt1c [MGP_PahariEiJ_G0012910] or Cpt1a [MGP_PahariEiJ_G0013962] or Cpt1b [MGP_PahariEiJ_G0020175]

16. Carnitine O-Palmitoyltransferase (HMR_2648), EC 2.3.1.21
   (10Z)-heptadecenoyl-CoA + L-carnitine <-> CoA + heptadecenoylcarnitine(7)  (cytosol)
   Genes: Cpt1c [MGP_PahariEiJ_G0012910] or Cpt1a [MGP_PahariEiJ_G0013962] or Cpt1b [MGP_PahariEiJ_G0020175]

17. Carnitine O-Palmitoyltransferase (HMR_2651), EC 2.3.1.21
   9-heptadecenoyl-CoA + L-carnitine <-> CoA + heptadecenoylcarnitine(8)  (cytosol)
   Genes: Cpt1c [MGP_PahariEiJ_G0012910] or Cpt1a [MGP_PahariEiJ_G0013962] or Cpt1b [MGP_PahariEiJ_G0020175]

18. HMR_2654, EC 2.3.1.21
   CoA + stearoylcarnitine <-> L-carnitine + stearoyl-CoA  (cytosol)
   Genes: Cpt1c [MGP_PahariEiJ_G0012910] or Cpt1a [MGP_PahariEiJ_G0013962] or Cpt1b [MGP_PahariEiJ_G0020175]

19. Carnitine O-Palmitoyltransferase (HMR_2657), EC 2.3.1.21
   (13Z)-octadecenoyl-CoA + L-carnitine <-> CoA + octadecenoylcarnitine(5)  (cytosol)
   Genes: Cpt1c [MGP_PahariEiJ_G0012910] or Cpt1a [MGP_PahariEiJ_G0013962] or Cpt1b [MGP_PahariEiJ_G0020175]

20. HMR_2660, EC 2.3.1.21
   CoA + octadecenoylcarnitine(7) <-> cis-vaccenoyl-CoA + L-carnitine  (cytosol)
   Genes: Cpt1c [MGP_PahariEiJ_G0012910] or Cpt1a [MGP_PahariEiJ_G0013962] or Cpt1b [MGP_PahariEiJ_G0020175]

21. HMR_2663, EC 2.3.1.21
   CoA + L-oleoylcarnitine <-> L-carnitine + oleoyl-CoA  (cytosol)
   Genes: Cpt1c [MGP_PahariEiJ_G0012910] or Cpt1a [MGP_PahariEiJ_G0013962] or Cpt1b [MGP_PahariEiJ_G0020175]
   Evidence: PMID 1735445, 1988962, 2355017, 6361812, 7892212

22. Carnitine O-Palmitoyltransferase (HMR_2666), EC 2.3.1.21
   (9E)-octadecenoyl-CoA + L-carnitine <-> (9E)-octadecenoylcarnitine + CoA  (cytosol)
   Genes: Cpt1c [MGP_PahariEiJ_G0012910] or Cpt1a [MGP_PahariEiJ_G0013962] or Cpt1b [MGP_PahariEiJ_G0020175]

23. Carnitine O-Palmitoyltransferase (HMR_2669), EC 2.3.1.21
   (7Z)-octadecenoyl-CoA + L-carnitine <-> CoA + octadecenoylcarnitine(11)  (cytosol)
   Genes: Cpt1c [MGP_PahariEiJ_G0012910] or Cpt1a [MGP_PahariEiJ_G0013962] or Cpt1b [MGP_PahariEiJ_G0020175]

24. HMR_2672, EC 2.3.1.21
   (6Z,9Z)-octadecadienoyl-CoA + L-carnitine <-> (6Z,9Z)-octadecadienoylcarnitine + CoA  (cytosol)
   Genes: Cpt1c [MGP_PahariEiJ_G0012910] or Cpt1a [MGP_PahariEiJ_G0013962] or Cpt1b [MGP_PahariEiJ_G0020175]

25. Carnitine O-Palmitoyltransferase (HMR_2675), EC 2.3.1.21
   CoA + nonadecanoylcarnitine <-> L-carnitine + nonadecanoyl-CoA  (cytosol)
   Genes: Cpt1c [MGP_PahariEiJ_G0012910] or Cpt1a [MGP_PahariEiJ_G0013962] or Cpt1b [MGP_PahariEiJ_G0020175]

26. HMR_2678, EC 2.3.1.21
   CoA + eicosanoylcarnitine <-> eicosanoyl-CoA + L-carnitine  (cytosol)
   Genes: Cpt1c [MGP_PahariEiJ_G0012910] or Cpt1a [MGP_PahariEiJ_G0013962] or Cpt1b [MGP_PahariEiJ_G0020175]

27. Carnitine O-Palmitoyltransferase (HMR_2681), EC 2.3.1.21
   (13Z)-eicosenoyl-CoA + L-carnitine <-> CoA + eicosenoylcarnitine(7)  (cytosol)
   Genes: Cpt1c [MGP_PahariEiJ_G0012910] or Cpt1a [MGP_PahariEiJ_G0013962] or Cpt1b [MGP_PahariEiJ_G0020175]

28. Carnitine O-Palmitoyltransferase (HMR_2684), EC 2.3.1.21
   (11Z)-eicosenoyl-CoA + L-carnitine <-> CoA + eicosenoylcarnitine(9)  (cytosol)
   Genes: Cpt1c [MGP_PahariEiJ_G0012910] or Cpt1a [MGP_PahariEiJ_G0013962] or Cpt1b [MGP_PahariEiJ_G0020175]

29. Carnitine O-Palmitoyltransferase (HMR_2687), EC 2.3.1.21
   9-eicosenoyl-CoA + L-carnitine <-> CoA + eicosenoylcarnitine(11)  (cytosol)
   Genes: Cpt1c [MGP_PahariEiJ_G0012910] or Cpt1a [MGP_PahariEiJ_G0013962] or Cpt1b [MGP_PahariEiJ_G0020175]

30. Carnitine O-Palmitoyltransferase (HMR_2690), EC 2.3.1.21
   (8Z,11Z)-eicosadienoyl-CoA + L-carnitine <-> (8Z,11Z)-eicosadienoylcarnitine + CoA  (cytosol)
   Genes: Cpt1c [MGP_PahariEiJ_G0012910] or Cpt1a [MGP_PahariEiJ_G0013962] or Cpt1b [MGP_PahariEiJ_G0020175]

31. Carnitine O-Palmitoyltransferase (HMR_2693), EC 2.3.1.21
   (5Z,8Z,11Z)-eicosatrienoyl-CoA + L-carnitine <-> (5Z,8Z,11Z)-eicosatrienoylcarnitine + CoA  (cytosol)
   Genes: Cpt1c [MGP_PahariEiJ_G0012910] or Cpt1a [MGP_PahariEiJ_G0013962] or Cpt1b [MGP_PahariEiJ_G0020175]

32. Carnitine O-Palmitoyltransferase (HMR_2699), EC 2.3.1.21
   CoA + heneicosanoylcarnitine <-> heneicosanoyl-CoA + L-carnitine  (cytosol)
   Genes: Cpt1c [MGP_PahariEiJ_G0012910] or Cpt1a [MGP_PahariEiJ_G0013962] or Cpt1b [MGP_PahariEiJ_G0020175]

33. Carnitine O-Palmitoyltransferase (HMR_2702), EC 2.3.1.21
   CoA + docosanoylcarnitine <-> docosanoyl-CoA + L-carnitine  (cytosol)
   Genes: Cpt1c [MGP_PahariEiJ_G0012910] or Cpt1a [MGP_PahariEiJ_G0013962] or Cpt1b [MGP_PahariEiJ_G0020175]

34. Carnitine O-Palmitoyltransferase (HMR_2705), EC 2.3.1.21
   (13Z)-docosenoyl-CoA + L-carnitine <-> CoA + docosenoylcarnitine  (cytosol)
   Genes: Cpt1c [MGP_PahariEiJ_G0012910] or Cpt1a [MGP_PahariEiJ_G0013962] or Cpt1b [MGP_PahariEiJ_G0020175]

35. Carnitine O-Palmitoyltransferase (HMR_2708), EC 2.3.1.21
   (11Z)-docosenoyl-CoA + L-carnitine <-> CoA + docosenoylcarnitine(11)  (cytosol)
   Genes: Cpt1c [MGP_PahariEiJ_G0012910] or Cpt1a [MGP_PahariEiJ_G0013962] or Cpt1b [MGP_PahariEiJ_G0020175]

36. Carnitine O-Palmitoyltransferase (HMR_2711), EC 2.3.1.21
   CoA + octadecatrienoylcarnitine <-> L-carnitine + linolenoyl-CoA  (cytosol)
   Genes: Cpt1c [MGP_PahariEiJ_G0012910] or Cpt1a [MGP_PahariEiJ_G0013962] or Cpt1b [MGP_PahariEiJ_G0020175]

37. HMR_2714, EC 2.3.1.21
   (6Z,9Z,12Z,15Z)-octadecatetraenoyl-CoA + L-carnitine <-> (6Z,9Z,12Z,15Z)-octadecatetraenoylcarnitine + CoA  (cytosol)
   Genes: Cpt1c [MGP_PahariEiJ_G0012910] or Cpt1a [MGP_PahariEiJ_G0013962] or Cpt1b [MGP_PahariEiJ_G0020175]

38. HMR_2717, EC 2.3.1.21
   (8Z,11Z,14Z,17Z)-eicosatetraenoyl-CoA + L-carnitine <-> (8Z,11Z,14Z,17Z)-eicosatetraenoylcarnitine + CoA  (cytosol)
   Genes: Cpt1c [MGP_PahariEiJ_G0012910] or Cpt1a [MGP_PahariEiJ_G0013962] or Cpt1b [MGP_PahariEiJ_G0020175]

39. HMR_2720, EC 2.3.1.21
   (5Z,8Z,11Z,14Z,17Z)-eicosapentaenoyl-CoA + L-carnitine <-> (5Z,8Z,11Z,14Z,17Z)-eicosapentaenoylcarnitine + CoA  (cytosol)
   Genes: Cpt1c [MGP_PahariEiJ_G0012910] or Cpt1a [MGP_PahariEiJ_G0013962] or Cpt1b [MGP_PahariEiJ_G0020175]

40. HMR_2726, EC 2.3.1.21
   (7Z,10Z,13Z,16Z,19Z)-docosapentaenoyl-CoA + L-carnitine <-> (7Z,10Z,13Z,16Z,19Z)-docosapentaenoylcarnitine + CoA  (cytosol)
   Genes: Cpt1c [MGP_PahariEiJ_G0012910] or Cpt1a [MGP_PahariEiJ_G0013962] or Cpt1b [MGP_PahariEiJ_G0020175]

41. HMR_2730, EC 2.3.1.21
   (4Z,7Z,10Z,13Z,16Z,19Z)-docosahexaenoyl-CoA + L-carnitine <-> CoA + docosahexaenoylcarnitine  (cytosol)
   Genes: Cpt1c [MGP_PahariEiJ_G0012910] or Cpt1a [MGP_PahariEiJ_G0013962] or Cpt1b [MGP_PahariEiJ_G0020175]

42. Carnitine O-Palmitoyltransferase (HMR_2733), EC 2.3.1.21
   (11Z,14Z,17Z)-eicosatrienoyl-CoA + L-carnitine <-> (11Z,14Z,17Z)-eicosatrienoylcarnitine + CoA  (cytosol)
   Genes: Cpt1c [MGP_PahariEiJ_G0012910] or Cpt1a [MGP_PahariEiJ_G0013962] or Cpt1b [MGP_PahariEiJ_G0020175]

43. Carnitine O-Palmitoyltransferase (HMR_2736), EC 2.3.1.21
   13,16,19-docosatrienoyl-CoA + L-carnitine <-> 13,16,19-docosatrienoylcarnitine + CoA  (cytosol)
   Genes: Cpt1c [MGP_PahariEiJ_G0012910] or Cpt1a [MGP_PahariEiJ_G0013962] or Cpt1b [MGP_PahariEiJ_G0020175]

44. Carnitine O-Palmitoyltransferase (HMR_2739), EC 2.3.1.21
   10,13,16,19-docosatetraenoyl-CoA + L-carnitine <-> 10,13,16,19-docosatetraenoylcarnitine + CoA  (cytosol)
   Genes: Cpt1c [MGP_PahariEiJ_G0012910] or Cpt1a [MGP_PahariEiJ_G0013962] or Cpt1b [MGP_PahariEiJ_G0020175]

45. HMR_2742, EC 2.3.1.21
   CoA + linoleic-carnitine <-> L-carnitine + linoleoyl-CoA  (cytosol)
   Genes: Cpt1c [MGP_PahariEiJ_G0012910] or Cpt1a [MGP_PahariEiJ_G0013962] or Cpt1b [MGP_PahariEiJ_G0020175]
   Evidence: PMID 1735445, 1988962, 2355017, 6361812, 7892212

46. HMR_2746, EC 2.3.1.21
   CoA + gamma-linolenoylcarnitine <-> gamma-linolenoyl-CoA + L-carnitine  (cytosol)
   Genes: Cpt1c [MGP_PahariEiJ_G0012910] or Cpt1a [MGP_PahariEiJ_G0013962] or Cpt1b [MGP_PahariEiJ_G0020175]

47. HMR_2752, EC 2.3.1.21
   CoA + eicosatrienoylcarnitine <-> dihomo-gamma-linolenoyl-CoA + L-carnitine  (cytosol)
   Genes: Cpt1c [MGP_PahariEiJ_G0012910] or Cpt1a [MGP_PahariEiJ_G0013962] or Cpt1b [MGP_PahariEiJ_G0020175]

48. HMR_2755, EC 2.3.1.21
   arachidonyl-carnitine + CoA <-> arachidonyl-CoA + L-carnitine  (cytosol)
   Genes: Cpt1c [MGP_PahariEiJ_G0012910] or Cpt1a [MGP_PahariEiJ_G0013962] or Cpt1b [MGP_PahariEiJ_G0020175]
   Evidence: PMID 1735445, 1988962, 2355017, 6361812, 7892212

49. HMR_2759, EC 2.3.1.21
   (7Z,10Z,13Z,16Z)-docosatetraenoyl-CoA + L-carnitine <-> CoA + ocosatetraenoylcarnitine  (cytosol)
   Genes: Cpt1c [MGP_PahariEiJ_G0012910] or Cpt1a [MGP_PahariEiJ_G0013962] or Cpt1b [MGP_PahariEiJ_G0020175]

50. HMR_2762, EC 2.3.1.21
   (4Z,7Z,10Z,13Z,16Z)-docosapentaenoyl-CoA + L-carnitine <-> (4Z,7Z,10Z,13Z,16Z)-docosapentaenoylcarnitine + CoA  (cytosol)
   Genes: Cpt1c [MGP_PahariEiJ_G0012910] or Cpt1a [MGP_PahariEiJ_G0013962] or Cpt1b [MGP_PahariEiJ_G0020175]

51. Carnitine O-Palmitoyltransferase (HMR_2768), EC 2.3.1.21
   (11Z,14Z)-eicosadienoyl-CoA + L-carnitine <-> CoA + eicosadienoylcarnitine  (cytosol)
   Genes: Cpt1c [MGP_PahariEiJ_G0012910] or Cpt1a [MGP_PahariEiJ_G0013962] or Cpt1b [MGP_PahariEiJ_G0020175]

52. Carnitine O-Palmitoyltransferase (HMR_2771), EC 2.3.1.21
   (13Z,16Z)-docosadienoyl-CoA + L-carnitine <-> (13Z,16Z)-docosadienoylcarnitine + CoA + H+  (cytosol)
   Genes: Cpt1c [MGP_PahariEiJ_G0012910] or Cpt1a [MGP_PahariEiJ_G0013962] or Cpt1b [MGP_PahariEiJ_G0020175]

53. Carnitine O-Palmitoyltransferase (HMR_2774), EC 2.3.1.21
   10,13,16-docosatrienoyl-CoA + L-carnitine <-> 10,13,16-docosatrienoylcarnitine + CoA  (cytosol)
   Genes: Cpt1c [MGP_PahariEiJ_G0012910] or Cpt1a [MGP_PahariEiJ_G0013962] or Cpt1b [MGP_PahariEiJ_G0020175]

54. HMR_2877, EC 2.3.1.21
   12,15,18,21-tetracosatetraenoyl-CoA + L-carnitine <-> 12,15,18,21-tetracosatetraenoylcarnitine + CoA  (cytosol)
   Genes: Cpt1c [MGP_PahariEiJ_G0012910] or Cpt1a [MGP_PahariEiJ_G0013962] or Cpt1b [MGP_PahariEiJ_G0020175]

55. HMR_3032, EC 2.3.1.21
   CoA + L-octanoylcarnitine <-> L-carnitine + octanoyl-CoA  (cytosol)
   Genes: Cpt1c [MGP_PahariEiJ_G0012910] or Cpt1a [MGP_PahariEiJ_G0013962] or Cpt1b [MGP_PahariEiJ_G0020175]
   Evidence: PMID 1735445, 1988962, 2355017, 6361812, 7892212

56. HMR_3521
   4(R),8-dimethyl-nonanoyl-CoA + L-carnitine <-> 4,8-dimethylnonanoylcarnitine + CoA  (cytosol)

57. HMR_8419
   2(S),6-dimethyl-heptanoyl-CoA + L-carnitine <-> 2,6-dimethylheptanoyl-carnitine + CoA  (cytosol)